EMBL GEMs Anaerobium acetethylicum GluBS11: Exchange and demand reactions
Organism: Anaerobium acetethylicum GluBS11
161 reactions.

Boundary reactions, extracellular space, both ways: (S)-Propane-1,2-diol; D-Glucose; H2O; H+; 2 Hydroxymethyl phenol; L-Leucine; 3 Hydroxyphenylacetic acid; 4-Hydroxybenzoate; L-Alanine; Chloride; Dextrin; L-Arabinose; L Arabinitol; Acetoacetate; Acetaldehyde; N-Acetyl-D-glucosamine; Acetate; Choline; N-Acetylneuraminate; Phosphate; Riboflavin; Ammonium; Adenine; L-Malate; D-Alanyl-D-alanine; L-Cysteine; D-Alanine; L-Threonine; L-Arginine; Cys-Gly; Maltose; Amylose (n=300 repeat units, alpha-1,4-glc); D Arabinose; Fe3+; Arbutin; L-Lysine; Ornithine; L-Ascorbate; Arsenite; Arsenate; Potassium; L-Proline; Cellobiose; Methanol; Alpha Methyl D glucoside; Beta Methylglucoside; Butyrate (n-C4:0); Benzoate; Calcium; 1,5-Diaminopentane; Choline sulfate; Citrate; Magnesium; Mn2+; Co2+; Zinc; Succinate; Formate; Oxalate; CO2; Cu2+; O2; L-Glutamate; Cytidine; Decanoate (n-C10:0); Deoxycytidine; 2-Dehydro-3-deoxy-D-gluconate; Deoxyribose; D-Galacturonate; Ethanol; H2; Fe2+; D-Fructose; L-Fucose; Fumarate; D-Galactose; D-Galactarate; Galactitol; Reduced glutathione; D-Gluconate; D-Glucuronate; Beta-1,3/1,4-glucan (Barley, n=6, Glc beta1->3,4 Glc); Beta-1,3/1,4-glucan (Barley, n=4, Glc beta1->3,4 Glc); Glycerol 3-phosphate; D-Glyceraldehyde; Glycine betaine; Glycolate; Glycogen (n=1500 repeat units) (glc alpha 1,4/6 glc); Glycerol; Oxidized glutathione; Hydrogen peroxide; Guanine; Hydrogen sulfide; Protoheme; L-Histidine; 4-Hydroxyphenylacetate; Hydroquinone; Hypoxanthine; Taurine; Isocitrate; Indole 3 acetaldehyde; L-Idonate; L-Isoleucine; Alpha L Arabinan; Lactose; L-alanine-L-glutamate; L-Lactate; Laminaribiose; Maltoheptaose; Two linked disacharide pentapeptide murein units (uncrosslinked, middle of chain); Two disacharide linked murein units, pentapeptide crosslinked tetrapeptide (A2pm->D-ala) (middle of chain); Two disacharide linked murein units, pentapeptide corsslinked tripeptide (A2pm->A2pm) (middle of chain); Three linked disacharide pentapeptide murein units (uncrosslinked, middle of chain); Three disacharide linked murein units (pentapeptide crosslinked tetrapeptide (A2pm->D-ala) tetrapeptide corsslinked tetrapeptide (A2pm->D-ala)) (middle of chain); Two disacharide linked murein units, tetrapeptide corsslinked tetrapeptide (A2pm->D-ala) (middle of chain); Three disacharide linked murein units (tetrapeptide crosslinked tetrapeptide (A2pm->D-ala) & tetrapeptide corsslinked tetrapeptide (A2pm->D-ala)) (middle of chain); Two linked disacharide pentapeptide and tetrapeptide murein units (uncrosslinked, middle of chain); Two linked disacharide tetrapeptide murein units (uncrosslinked, middle of chain); Two linked disacharide tetrapeptide and tripeptide murein units (uncrosslinked, middle of chain); Two linked disacharide pentapeptide and tripeptide murein units (uncrosslinked, middle of chain); Melibiose; L-Methionine; L Methionine S oxide; Undecaprenyl-diphospho-N-acetylmuramoyl-(N-acetylglucosamine)-L-ala-D-glu-meso-2,6-diaminopimeloyl-D-ala-D-ala; Undecaprenyl diphosphate; Nicotinate; Nitrite; Nitrate; Undecaprenyl diphosphate galactose-rhamnose-mannose-abequose-acetyl; Octanoate (n-C8:0); Phenylacetic acid; Propionate (n-C3:0); Putrescine; Pyruvate; Sulfate; Urate; L-Valine; Raffinose; Spermidine; Urea; D-Ribose; L-Rhamnose; Salicin; D-Sorbitol; Shikimate; Sulfur; Sucrose; L-tartrate; Thymine; Toluene.
Boundary reactions, extracellular space, both ways: Undecaprenyl phosphate; Uracil; Xanthine; Xylotriose; D-Xylose; Xylobiose.
Boundary reactions, cytosol, leaves the system: 2-Octaprenyl-6-hydroxyphenol; 4-Hydroxy-benzyl alcohol; 5'-deoxyribose; (2R,4S)-2-methyl-2,3,3,4-tetrahydroxytetrahydrofuran; Siroheme.